Myo-inositol biosynthesis in Zygosaccharomyces bailii CLIB 213

Class: Polyol metabolism. Proteins placed by automatic annotation (unreviewed entries).

Sub-pathway: myo-inositol from D-glucose 6-phosphate
Step 1 of 2: inositol-3-phosphate synthase (EC 5.5.1.4). Genes: BN860_05226g (A0A8J2T7V9)
  D-glucose 6-phosphate = 1D-myo-inositol 3-phosphate [RHEA:10716]
Step 2 of 2: inositol-phosphate phosphatase (EC 3.1.3.25). Genes: BN860_10792g (A0A8J2T4V3), BN860_10990g (A0A8J2X7H5)
  a myo-inositol phosphate + H2O = myo-inositol + phosphate [RHEA:24056]
